Photosynthesis > photophosphorylation > photosystem I > LHC-I complex > component LHCa3
Petunia axillaris, MapMan bin assignment (PLAZA 5.0)

Identifier: 1.1.4.1.3
Parent bin: Photosynthesis > photophosphorylation > photosystem I > LHC-I complex

Genes assigned to this bin (2):
- Peaxi162Scf00000g00601
- Peaxi162Scf00035g02214
